One subsystem of Path2Models BMID000000142164, a genome-scale metabolic model of Sphingomonas sp. MM-1: 9 reactions and 10 genes.
The model assigns no subsystems; reactions are grouped by the KEGG pathway of their KEGG reaction, so a group may be only a fragment of its pathway. Arrows are two-way because the pipeline did not curate directions.

reaction | equation | compartment | EC | gene rule | PMID
Hydrogen selenide:NADP+ oxidoreductase | 2 H(+) + 3 H2O + 3 NADP(+) + hydrogen selenide <-> 5 H(+) + selenous acid + 3 NADPH | intracellular | 1.8.1.2, 1.8.1.9 | G432_03025 or G432_16915 | -
L-selenocysteine selenide-lyase (L-alanine-forming) | H(+) + L-alanine zwitterion + an oxidized electron acceptor + hydrogen selenide <-> AH2 + L-selenocysteine zwitterion | intracellular | 4.4.1.16 | G432_08790 | -
ATP:selenate adenylyltransferase | 2 H(+) + selenic acid + ATP <-> 2 H(+) + diphosphate(3-) + adenosine 5'-phosphoselenate | intracellular | 2.7.7.4 | G432_17720 or G432_17725 | -
Selenomethionine:tRNAMet ligase (AMP-forming) | diphosphate(3-) + AMP + Sem-tRNA(Met) <-> L-selenomethionine + ATP + tRNA(Met) | intracellular | 6.1.1.10 | G432_00630 | -
Selenomethionine methanethiol-lyase (deaminating) | NH4(+) + 2-oxobutanoate + methylselenol <-> L-selenomethionine + H2O | intracellular | 4.4.1.1, 4.4.1.11 | G432_10705 | -
5-methyltetrahydropteroyltri-L-glutamate:L-selenohomocysteine Se-methyltransferase | 5 H(+) + L-selenomethionine + tetrahydropteroyltri-L-glutamate(4-) <-> 5 H(+) + selenohomocysteine + 5-methyltetrahydropteroyltri-L-glutamate(4-) | intracellular | 2.1.1.13, 2.1.1.14 | G432_16555 or G432_16560 | -
Selenocystathionine L-homocysteine-lyase (deaminating) | 2 H(+) + NH4(+) + pyruvate + selenohomocysteine <-> 2 H(+) + L-selenocystathionine + H2O | intracellular | 4.4.1.8 | G432_09770 | -
Se-methyl-L-selenocysteine methaneselenol-lyase (deaminating; pyruvate-forming) | H2O + Se-methyl-L-selenocysteine zwitterion <-> NH4(+) + pyruvate + methylselenol | intracellular | 4.4.1.16 | G432_08790 | -
methaneselenol:NADP+ oxidoreductase | 2 H2O + 2 NADP(+) + methylselenol <-> 2 H(+) + Methylselenic acid + 2 NADPH | intracellular | 1.8.1.9 | G432_03025 or G432_16915 | -

Genes: G432_03025, G432_16915, G432_10705, G432_00630, G432_08790, G432_17720, G432_17725, G432_09770, G432_16555, G432_16560

Subsystem: Selenocompound metabolism